Heme O biosynthesis in Pseudotabrizicola algicola

Class: Porphyrin-containing compound metabolism. Proteins placed by automatic annotation (unreviewed entries).

Sub-pathway: heme O from protoheme
Step 1 of 1: heme o synthase (EC 2.5.1.141). Genes: ctaB (G3572_13545, A0A6B3RPR3)
  heme b + (2E,6E)-farnesyl diphosphate + H2O = Fe(II)-heme o + diphosphate [RHEA:28070]
